Valine, leucine and isoleucine degradation in Deinococcus wulumuqiensis R13
Subsystem of EMBL GEMs Deinococcus wulumuqiensis R13, a genome-scale metabolic model of Deinococcus wulumuqiensis R13. It holds 5 reactions and 4 genes.
The model file names no subsystems; reactions are grouped by the subsystem or pathway that their identifiers have in BiGG, VMH, KEGG or MetaCyc, so a group may be only a fragment of its pathway.

1. 3-hydroxyacyl-CoA dehydratase (3-hydroxyisobutyryl-CoA) (mitochondria) (ECOAH12), EC 4.2.1.17
   H2O + 2-Methylprop-2-enoyl-CoA => (S)-3-Hydroxyisobutyryl-CoA  (cytosol)

2. 2 Methylprop 2 enoyl CoA  2 Methylbut 2 enoyl CoA (ECOAH9ir), EC 4.2.1.17
   H2O + Trans-2-Methylbut-2-enoyl-CoA <=> (S)-3-Hydroxy-2-methylbutyryl-CoA  (cytosol)
   Genes: WP_081608319.1

3. 3 hydroxyacyl CoA dehydrogenase  2 Methylacetoacetyl CoA (HACD9), EC 1.1.1.35
   NAD+ + (S)-3-Hydroxy-2-methylbutyryl-CoA <=> H+ + NADH + 2-Methyl-3-acetoacetyl-CoA  (cytosol)
   Genes: WP_017871028.1

4. 2-Methylacetyl-CoA thiolase (MACCOAT), EC 2.3.1.9
   CoA + 2-Methyl-3-acetoacetyl-CoA => Acetyl-CoA + Propanoyl-CoA  (cytosol)
   Genes: WP_017870168.1 or WP_025567255.1

5. 2-oxoisovalerate dehydrogenase (acylating; 3-methyl-2-oxopentanoate) (OIVD3), EC 1.2.1.25
   (S)-3-Methyl-2-oxopentanoate + CoA + NAD+ => CO2 + NADH + 2-Methylbutanoyl-CoA  (cytosol)